GMP biosynthesis in Chitinophaga barathri

Class: Purine metabolism. Proteins placed by automatic annotation (unreviewed entries).

Sub-pathway: GMP from XMP (L-Gln route)
Step 1 of 1: GMP synthase (glutamine-hydrolyzing) (EC 6.3.5.2). Genes: guaA (EG028_05790, A0A3N4MFE7)
  XMP + L-glutamine + ATP + H2O = GMP + L-glutamate + AMP + diphosphate + 2 H(+) [RHEA:11680]
